A KEGG organism pathway
Organism: Methylocaldum marinum (Prokaryotes > Bacteria > other Gammaproteobacteria > Methylocaldum)
Derived from the reference map by orthology, which does not show that the pathway is active here.

Reaction sequence 1
1) L-Valine <=> 3-Methyl-2-oxobutanoic acid. L-Valine + 2-Oxoglutarate <=> 3-Methyl-2-oxobutanoic acid + L-Glutamate (R01214, EC 2.6.1.42). Catalysed by branched-chain amino acid aminotransferase: sS8_4955.
2) 3-Methyl-2-oxobutanoic acid => 2-Dehydropantoate. 5,10-Methylenetetrahydrofolate + 3-Methyl-2-oxobutanoic acid + H2O <=> Tetrahydrofolate + 2-Dehydropantoate (R01226, EC 2.1.2.11). Catalysed by 3-methyl-2-oxobutanoate hydroxymethyltransferase: sS8_4938.
3) 2-Dehydropantoate <=> (R)-Pantoate. (R)-Pantoate + NADP+ <=> 2-Dehydropantoate + NADPH + H+ (R02472, EC 1.1.1.169). Catalysed by 2-dehydropantoate 2-reductase: sS8_1811.
4) New starting compound: L-Aspartate => beta-Alanine. L-Aspartate <=> beta-Alanine + CO2 (R00489, EC 4.1.1.11). Catalysed by aspartate 1-decarboxylase: sS8_2689.
5) (R)-Pantoate + beta-Alanine => Pantothenate. ATP + (R)-Pantoate + beta-Alanine <=> AMP + Diphosphate + Pantothenate (R02473, EC 6.3.2.1). Catalysed by pantoate--beta-alanine ligase: sS8_4629.

Reaction sequence 2
1) Pantothenate => D-4'-Phosphopantothenate. ATP + Pantothenate <=> ADP + D-4'-Phosphopantothenate (R03018, EC 2.7.1.33). Catalysed by type III pantothenate kinase: sS8_5351.
2) D-4'-Phosphopantothenate => (R)-4'-Phosphopantothenoyl-L-cysteine. CTP + D-4'-Phosphopantothenate + L-Cysteine <=> CMP + Diphosphate + (R)-4'-Phosphopantothenoyl-L-cysteine (R04231, EC 6.3.2.5). Catalysed by phosphopantothenoylcysteine decarboxylase / phosphopantothenate---cysteine ligase: sS8_4194.
3) (R)-4'-Phosphopantothenoyl-L-cysteine => Pantetheine 4'-phosphate. (R)-4'-Phosphopantothenoyl-L-cysteine <=> Pantetheine 4'-phosphate + CO2 (R03269, EC 4.1.1.36). Catalysed by phosphopantothenoylcysteine decarboxylase / phosphopantothenate---cysteine ligase: sS8_4194.
4) Pantetheine 4'-phosphate <=> Dephospho-CoA. ATP + Pantetheine 4'-phosphate <=> Diphosphate + Dephospho-CoA (R03035, EC 2.7.7.3). Catalysed by pantetheine-phosphate adenylyltransferase: sS8_4557.
5) Dephospho-CoA => CoA. ATP + Dephospho-CoA <=> ADP + CoA (R00130, EC 2.7.1.24). Catalysed by dephospho-CoA kinase: sS8_2291.

Further reactions
* 3-Aminopropanal => beta-Alanine. 3-Aminopropanal + NAD+ + H2O <=> beta-Alanine + NADH + H+ (R00904, EC 1.2.1.3). Catalysed by aldehyde dehydrogenase (NAD+): sS8_0817.
* Pantetheine 4'-phosphate <=> Dephospho-CoA. Dephospho-CoA + H2O <=> Pantetheine 4'-phosphate + AMP (R03036, EC 3.6.1.9). Catalysed by nucleoside triphosphate diphosphatase: sS8_3540.
* Pyruvate => (S)-2-Acetolactate. (S)-2-Acetolactate + CO2 <=> 2 Pyruvate (R00226, EC 2.2.1.6). Catalysed by acetolactate synthase I/III small subunit: sS8_0677.
* (S)-2-Acetolactate => (R)-2,3-Dihydroxy-3-methylbutanoate. (R)-2,3-Dihydroxy-3-methylbutanoate + NADP+ <=> (S)-2-Acetolactate + NADPH + H+ (R04439, EC 1.1.1.86). Catalysed by ketol-acid reductoisomerase: sS8_0680.
* (R)-2,3-Dihydroxy-3-methylbutanoate => 3-Methyl-2-oxobutanoic acid. (R)-2,3-Dihydroxy-3-methylbutanoate <=> 3-Methyl-2-oxobutanoic acid + H2O (R04441, EC 4.2.1.9). Catalysed by dihydroxy-acid dehydratase: sS8_0568.
* Pantetheine => Pantetheine 4'-phosphate. ATP + Pantetheine <=> ADP + Pantetheine 4'-phosphate (R02971, EC 2.7.1.33). Catalysed by type III pantothenate kinase: sS8_5351.
* N-((R)-Pantothenoyl)-L-cysteine => (R)-4'-Phosphopantothenoyl-L-cysteine. ATP + N-((R)-Pantothenoyl)-L-cysteine <=> ADP + (R)-4'-Phosphopantothenoyl-L-cysteine (R04391, EC 2.7.1.33). Catalysed by type III pantothenate kinase: sS8_5351.

Name of this pathway: Pantothenate and CoA biosynthesis - Methylocaldum marinum
KEGG pathway mmai00770
Class: Metabolism > Metabolism of cofactors and vitamins

Modules complete in this genome
* Valine/isoleucine biosynthesis, pyruvate => valine / 2-oxobutanoate => isoleucine (M00019)
* Pantothenate biosynthesis, valine/L-aspartate => pantothenate (M00119)
* Coenzyme A biosynthesis, pantothenate => CoA (M00120)
